Organism: Oropetium thomaeum
Source: MapMan bin assignment (PLAZA 5.0)

Genes assigned to this bin (1):
- Ot_Chr4_g07622

MapMan bin: External stimuli response > temperature > sensing and signalling > temperature sensor protein (CNGC2)
Identifier: 26.4.1.1
Parent bin: External stimuli response > temperature > sensing and signalling
